RNA processing > pre-mRNA splicing > U2-type-intron-specific major spliceosome > U2 small nuclear ribonucleoprotein particle (snRNP) > splicing factor 3A complex > component SF3A2
Sequoiadendron giganteum, MapMan bin assignment (PLAZA 5.0)

Identifier: 16.2.1.2.3.2
Parent bin: RNA processing > pre-mRNA splicing > U2-type-intron-specific major spliceosome > U2 small nuclear ribonucleoprotein particle (snRNP) > splicing factor 3A complex

Genes assigned to this bin (1):
- SEGI_10194
